Organism: Utricularia gibba
Source: MapMan bin assignment (PLAZA 5.0)

Genes assigned to this bin (1):
- unitig_26.g9195

MapMan bin: Protein modification > glycosylation > N-linked glycosylation > dolichol-phosphate-linked oligosaccharide precursor assembly > alpha-1,2 glucosyltransferase (ALG10)
Identifier: 18.1.1.4.11
Parent bin: Protein modification > glycosylation > N-linked glycosylation > dolichol-phosphate-linked oligosaccharide precursor assembly
